Gluconeogenesis in Xanthomarina maritima

Class: Carbohydrate biosynthesis. Proteins placed by automatic annotation (unreviewed entries).

Member: glucose-6-phosphate isomerase (EC 5.3.1.9). Genes: pgi (FVF61_00360, A0A5D0GP64)
  alpha-D-glucose 6-phosphate = beta-D-fructose 6-phosphate [RHEA:11816]
Member: triose-phosphate isomerase (EC 5.3.1.1). Genes: tpiA (FVF61_03220, A0A5D0GGZ7)
  D-glyceraldehyde 3-phosphate = dihydroxyacetone phosphate [RHEA:18585]
Member: phosphoenolpyruvate carboxykinase (ATP) (EC 4.1.1.49). Genes: pckA (FVF61_10105, A0A5D0G401)
  oxaloacetate + ATP = phosphoenolpyruvate + ADP + CO2 [RHEA:18617]
Member: pyruvate carboxylase (EC 6.4.1.1). Genes: FVF61_10635 (A0A5D0G2K7)
  hydrogencarbonate + pyruvate + ATP = oxaloacetate + ADP + phosphate + H(+) [RHEA:20844]
